# Chromatin organisation > post-translational histone modification > histone lysine methylation > COMPASS histone trimethylation complex > component WDR5

Organism: Quercus lobata
Source: MapMan bin assignment (PLAZA 5.0)

Genes assigned to this bin (2):
- QL06p037843
- WDR5B (Transducin/WD40 repeat-like superfamily protein)

Identifier: 12.3.3.1.3
Parent bin: Chromatin organisation > post-translational histone modification > histone lysine methylation > COMPASS histone trimethylation complex
